L-valine degradation in Legionella wadsworthii

Class: Amino-acid degradation. Proteins placed by automatic annotation (unreviewed entries).

Member: 3-hydroxyisobutyrate dehydrogenase (EC 1.1.1.31). Genes: Hgd (NCTC11532_02949, A0A378LVJ6)
  3-hydroxy-2-methylpropanoate + NAD(+) = 2-methyl-3-oxopropanoate + NADH + H(+) [RHEA:17681]
